Organism: Camellia sinensis
Source: TeaCyc enzyme list, placed on PMN pathways by enzyme name (computationally predicted pathway/genome database)

Reaction steps:
1. H+ + 2 pyruvate => (S)-2-acetolactate + CO2 (EC 2.2.1.6)
   enzyme: acetolactate synthase, encoded by CSS0042642, CSS0021757, CSS0022978, CSS0023569, CSS0023817, CSS0024943, CSS0007578, CSS0033779, CSS0039537
2. (S)-2-acetolactate + NADPH + H+ => (2R)-2,3-dihydroxy-3-methylbutanoate + NADP+ (EC 1.1.1.86)
   enzyme: (2R)-2,3-dihydroxy-3-methylbutanoate:NADP+ oxidoreductase (isomerizing), encoded by CSS0040768, CSS0019958, CSS0042387, CSS0000963, CSS0028310, CSS0011470, CSS0046001, CSS0014425, CSS0050255, CSS0050413, CSS0038790
3. (2R)-2,3-dihydroxy-3-methylbutanoate => 3-methyl-2-oxobutanoate + H2O (EC 4.2.1.9)
   enzyme: 2,3-dihydroxy-isovalerate dehydratase, encoded by CSS0040719, CSS0027237
4. L-glutamate + 3-methyl-2-oxobutanoate <=> L-valine + 2-oxoglutarate (EC 2.6.1.42)
   no enzyme is linked to this step in the database
5. L-threonine => (Z)-2-aminobutenoate + H2O
   enzyme: threonine deaminase, encoded by CSS0025803, CSS0010158
6. (Z)-2-aminobutenoate => 2-iminobutanoate (spontaneous)
7. 2-iminobutanoate + H2O => 2-oxobutanoate + ammonium (EC 3.5.99.10; spontaneous)
   follows step 5
8. H+ + pyruvate + 2-oxobutanoate => (S)-2-aceto-2-hydroxybutanoate + CO2 (EC 2.2.1.6)
   no enzyme is linked to this step in the database
   follows step 5
9. H+ + (S)-2-aceto-2-hydroxybutanoate + NADPH => (R)-2,3-dihydroxy-3-methylpentanoate + NADP+ (EC 1.1.1.86)
   no enzyme is linked to this step in the database
10. (R)-2,3-dihydroxy-3-methylpentanoate => (3S)-3-methyl-2-oxopentanoate + H2O (EC 4.2.1.9)
   no enzyme is linked to this step in the database
11. L-glutamate + (3S)-3-methyl-2-oxopentanoate => L-isoleucine + 2-oxoglutarate (EC 2.6.1.42)
   no enzyme is linked to this step in the database

Genes (24): CSS0042642, CSS0021757, CSS0022978, CSS0023569, CSS0023817, CSS0024943, CSS0007578, CSS0033779, CSS0039537, CSS0040768, CSS0019958, CSS0042387, CSS0000963, CSS0028310, CSS0011470, CSS0046001, CSS0014425, CSS0050255, CSS0050413, CSS0038790, CSS0040719, CSS0027237, CSS0025803, CSS0010158

The pathway described above is: superpathway of isoleucine and valine biosynthesis

Identifier: ILE-VAL-PWY
Pathway class: Amino acid families
Sub-pathways: L-isoleucine biosynthesis I (from threonine); L-valine biosynthesis
Evidence in the reference record: computational
